ABC transporters - Legionella adelaidensis
KEGG pathway ladl02010
Organism: Legionella adelaidensis (Prokaryotes > Bacteria > other Gammaproteobacteria > Legionella)
Derived from the reference map by orthology, which does not show that the pathway is active here.
Class: Environmental Information Processing > Membrane transport

Interactions and regulation (reference wiring, genes placed by orthology)
* Spermidine/Putrescine is linked to the complex of potA + potB + potC + potD (relation type not given).
* Lipoprotein is linked to the complex of lolD + lolE (relation type not given).
* Lipopolysaccharide is linked to the complex of lptB + lptG + lptF (relation type not given).
* Heme is linked to the complex of ccmA + ccmB + ccmC (relation type not given).
* Phospholipid is linked to the complex of ttg2A_1/ttg2A_2 + ttg2B_1/ttg2B_2 + NCTC12735_00724 [mlaC] + yrbD/NCTC12735_01489 [mlaD] + NCTC12735_00723 [mlaB] (relation type not given).
* Biotin is linked to NCTC12735_00705 [bioY] (relation type not given).
* Biotin is linked to NCTC12735_00705 [bioY] (relation type not given).
* sn-Glycerol 3-phosphate is linked to the complex of ugpC + ugpE + ugpA + ugpB (relation type not given).

Genes
* potD (NCTC12735_01416): spermidine/putrescine-binding periplasmic protein precursor potD (SPBP) [K11069]
* potC (NCTC12735_01417): spermidine/putrescine transport system permease protein [K11070]
* potB (NCTC12735_01418): spermidine/putrescine ABC transporter permease PotB [K11071]
* potA (NCTC12735_01419): spermidine/putrescine ABC transporter, ATP-binding protein PotA [K11072; EC 7.6.2.11]
* NCTC12735_00724: signal peptide protein, toluene tolerance protein Ttg2D [K07323]
* yrbD (NCTC12735_00725): toluene transporter subunit: membrane component of ABC superfamily [K02067]
* NCTC12735_01489: ABC transport system periplasmic substrate binding protein [K02067]
* ttg2B_1 (NCTC12735_00726): toluene tolerance protein [K02066]
* ttg2B_2 (NCTC12735_01487): putative ABC transport system permease [K02066]
* NCTC12735_00723: anti-anti-sigma factor [K07122]
* ttg2A_1 (NCTC12735_00727): putative ABC transport system ATP-binding protein [K02065]
* ttg2A_2 (NCTC12735_01488): putative ABC transport system ATP-binding protein [K02065]
* ugpB (NCTC12735_01292): glycerol-3-phosphate-binding periplasmic protein precursor [K05813]
* ugpA (NCTC12735_01965): sn-glycerol 3-phosphate transport system permease protein [K05814]
* ugpE (NCTC12735_01964): sn-glycerol 3-phosphate transport system permease protein [K05815]
* ugpC (NCTC12735_01963): sn-glycerol 3-phosphate transport system ATP-binding protein [K05816; EC 7.6.2.10]
* NCTC12735_00705: BioY family [K03523]
* lolE (NCTC12735_00750): outer membrane-specific lipoprotein transporter subunit; membrane component of ABC superfamily [K09808]
* lolD (NCTC12735_00749): lipoprotein-releasing system ATP-binding protein [K09810; EC 7.6.2.-]
* ccmD (NCTC12735_01163): heme exporter protein CcmD [K02196]
* ccmC (NCTC12735_01164): heme exporter protein CcmC [K02195]
* ccmB (NCTC12735_01165): heme exporter protein CcmB [K02194]
* ccmA (NCTC12735_01166): heme exporter protein CcmA [K02193; EC 7.6.2.5]
* lptF (NCTC12735_00379): permease [K07091]
* lptG (NCTC12735_00378): permease [K11720]
* lptB (NCTC12735_00732): lipopolysaccharide transport protein B: ATP-binding component of ABC superfamily [K06861; EC 7.5.2.5]
* ftsX (NCTC12735_01512): cell division transport system permease protein [K09811]
* ftsE (NCTC12735_01513): cell division ATP transporter FtsE [K09812]
* msbA (NCTC12735_00832): ABC transporter, ATP binding/permease protein MsbA [K11085; EC 7.5.2.6]
* lagD (NCTC12735_01851): ABC transporter [K13409]
* yddA (NCTC12735_01084): ABC transporter [K02471]
